Organism: [Brevibacterium] flavum. Proteins placed by automatic annotation (unreviewed entries).

Other members. Genes: YH66_01905 (A0A0F6SQL0)

Pathway: dTDP-L-rhamnose biosynthesis (carbohydrate biosynthesis) in [Brevibacterium] flavum.
